Pathway: Sphingolipid metabolism - Rhodoferax ferrireducens
KEGG pathway rfr00600
Organism: Rhodoferax ferrireducens (Prokaryotes > Bacteria > Betaproteobacteria > Rhodoferax)
Projected from a reference pathway through KEGG orthologs, so not all of it need apply to this organism.
Class: Metabolism > Lipid metabolism

Reactions:
- Glucosylceramide => N-Acylsphingosine. Glucosylceramide + H2O <=> D-Glucose + N-Acylsphingosine (R01498, EC 3.2.1.45). Catalysed by glucosylceramidase: Rfer_1106.
- D-Glucosylsphingosine => Sphingosine. D-Glucosylsphingosine + H2O <=> D-Glucose + Sphingosine (R13178, EC 3.2.1.45). Catalysed by glucosylceramidase: Rfer_1106.
